3,4-dihydroxybenzoate biosynthesis in Rhizobacter koreensis

Class: Aromatic compound metabolism. Proteins placed by automatic annotation (unreviewed entries).

Sub-pathway: 3,4-dihydroxybenzoate from 3-dehydroquinate
Step 2 of 2: 3-dehydroshikimate dehydratase (EC 4.2.1.118). Genes: HQN59_08525 (A0A7Y6TWA3)
  3-dehydroshikimate = 3,4-dihydroxybenzoate + H2O [RHEA:24848]
